# Protein biosynthesis > ribosome biogenesis > rRNA biosynthesis > post-transcriptional rRNA modification > pseudouridylation > rRNA pseudouridine synthase (RsuA)

Organism: Zea mays
Source: MapMan bin assignment (PLAZA 5.0)

Genes assigned to this bin (1):
- LOC100285657 (Putative rRNA large subunit pseudouridine synthase SVR1, chloroplastic)

Identifier: 17.1.1.2.2.2
Parent bin: Protein biosynthesis > ribosome biogenesis > rRNA biosynthesis > post-transcriptional rRNA modification > pseudouridylation
